Organism: Thalassotalea litorea. Proteins placed by automatic annotation (unreviewed entries).

Member: glycerol-3-phosphate dehydrogenase [NAD(P)(+)] (EC 1.1.1.94); glycerol-3-phosphate dehydrogenase (NAD(+)) (EC 1.1.1.8). Genes: gpsA (FE810_07710, A0A5R9IMH6)
  sn-glycerol 3-phosphate + NAD(+) = dihydroxyacetone phosphate + NADH + H(+) [RHEA:11092]
  sn-glycerol 3-phosphate + NADP(+) = dihydroxyacetone phosphate + NADPH + H(+) [RHEA:11096]

Pathway: glycerophospholipid metabolism (membrane lipid metabolism) in Thalassotalea litorea.
